EMBL GEMs Thermanaerovibrio velox DSM 12556: Pyrimidine metabolism
Organism: Thermanaerovibrio velox DSM 12556
4 reactions and 4 genes.
The model file names no subsystems; reactions are grouped by the subsystem or pathway that their identifiers have in BiGG, VMH, KEGG or MetaCyc, so a group may be only a fragment of its pathway.

- DCMP + H+ + H2O ⇌ DUMP + Ammonium in the cytosol. DCMP deaminase (EC 3.5.4.12), encoded by WP_083830715.1.
- Cytosine + Alpha-D-Ribose 1-phosphate → Cytidine + Phosphate in the cytosol. Pyrimidine-nucleoside phosphorylase (cytosine) (EC 2.4.2.2), encoded by WP_006583421.1.
- H+ + IDP + Phosphoenolpyruvate → ITP + Pyruvate in the cytosol. Pyruvate kinase(5) (EC 2.7.1.40), encoded by WP_006583356.1.
- ITP + Uridine → H+ + IDP + UMP in the cytosol. Uridine kinase (ITP:Uridine) (EC 2.7.1.48), encoded by WP_006583059.1.

Genes: WP_083830715.1, WP_006583356.1, WP_006583421.1, WP_006583059.1